methylglyoxal degradation I

Organism: Oryza nivara
Source: OnivaraCyc enzyme list, placed on PMN pathways by enzyme name (computationally predicted pathway/genome database)

Reaction steps:
1. methylglyoxal + glutathione => (R)-S-lactoylglutathione (EC 4.4.1.5; GLYOXI-RXN)
   enzyme: glyoxalase I, encoded by ONIVA06G15970, ONIVA12G06390, ONIVA02G15920, ONIVA02G13440, ONIVA05G14780, ONIVA05G13210, ONIVA05G08560, ONIVA11G12030, ONIVA04G27650, ONIVA04G18360, ONIVA09G06580, ONIVA09G05610, ONIVA04G05060, ONIVA09G03550, ONIVA01G18110, ONIVA08G11690, ONIVA08G05280, ONIVA03G29260, ONIVA03G23920, ONIVA03G30760, ONIVA03G24630, ONIVA07G10830, ONIVA01G05840, ONIVA06G21880
   follows step 2
2. (R)-S-lactoylglutathione + H2O => H+ + glutathione + (R)-lactate (EC 3.1.2.6; GLYOXII-RXN)
   enzyme: Hydroxyacylglutathione hydrolase, encoded by ONIVA01G02360, ONIVA09G17500, ONIVA03G17180, ONIVA02G41040
3. a ubiquinone + (R)-lactate [in] => a ubiquinol + pyruvate [in] (EC 1.1.5.12; DLACTDEHYDROGFAD-RXN; location: inner membrane (sensu Gram-negative Bacteria))
   enzyme: D-lactate dehydrogenase (quionone), encoded by ONIVA07G02580

Genes (29): ONIVA06G15970, ONIVA12G06390, ONIVA02G15920, ONIVA02G13440, ONIVA05G14780, ONIVA05G13210, ONIVA05G08560, ONIVA11G12030, ONIVA04G27650, ONIVA04G18360, ONIVA09G06580, ONIVA09G05610, ONIVA04G05060, ONIVA09G03550, ONIVA01G18110, ONIVA08G11690, ONIVA08G05280, ONIVA03G29260, ONIVA03G23920, ONIVA03G30760, ONIVA03G24630, ONIVA07G10830, ONIVA01G05840, ONIVA06G21880, ONIVA01G02360, ONIVA09G17500, ONIVA03G17180, ONIVA02G41040, ONIVA07G02580

Identifier: PWY-5386
Pathway class: Methylglyoxal Detoxification
Linked pathways: pyruvate -> pyruvate decarboxylation to acetyl CoA; methylglyoxal -> L-threonine degradation III (to methylglyoxal)
Evidence in the reference record: experimental

Summary (from the reference record of this pathway):
General Information: The glyoxalase system consists of two enzymes, lactoylglutathione lyase (glyoxalase I, EC 4.4.1.5) and hydroxyacylglutathione hydrolase (glyoxalase II, EC 3.1.2.6) that act coordinately to convert a variety of α-keto aldehydes into hydroxyacids in the presence of glutathione. Glyoxalase I, a Zn(II) or Ni(II) metalloprotein, is capable of forming (2-hydroxyacyl)-glutathione from a variety of α-ketoaldehydes in the presence of glutathione. These glutathione thiolesters are then hydrolyzed by glyoxalase II to form free hydroxyacids and simultaneously regenerate glutathione. The glyoxalase system has been found in all organisms studied to date; however, its exact role in the cell has still not been clearly defined. Although glyoxalase I and II can utilize a number of 2-oxoaldehydes, the primary physiological substrate of the glyoxalase system appears to be methylglyoxal (MG), a cytotoxic compound formed primarily as a byproduct of carbohydrate and lipid metabolism [PMID 2021650, 7213621, 8805566]. MG is both mutagenic and cytotoxic: it reacts with DNA to form modified guanylate residues and interstrand crosslinks; MG also reacts with proteins to form glycosylamine derivatives of arginine and lysine and hemithioacetals with cysteines. Therefore it has been postulated that one of the main roles of the glyoxalase system is the glutathione-based detoxification of MG.
